# Secondary metabolism > terpenoids > carotenoid biosynthesis > xanthophylls > carotenoid hydroxylase activities

Organism: Spirodela polyrhiza
Source: MapMan bin assignment (PLAZA 5.0)

Secondary metabolism > terpenoids > carotenoid biosynthesis > xanthophylls > carotenoid hydroxylase activities > carotenoid beta-ring hydroxylase (BCH) (1):
Spipo5G0048200

Secondary metabolism > terpenoids > carotenoid biosynthesis > xanthophylls > carotenoid hydroxylase activities > carotenoid beta-ring hydroxylase (LUT5) (1):
Spipo11G0058600

Secondary metabolism > terpenoids > carotenoid biosynthesis > xanthophylls > carotenoid hydroxylase activities > carotenoid epsilon-ring hydroxylase (LUT1) (1):
Spipo11G0054500

Secondary metabolism > terpenoids > carotenoid biosynthesis > xanthophylls > carotenoid hydroxylase activities > carotenoid hydroxylase (1):
- Spipo7G0026700

Identifier: 9.1.6.2.1
Parent bin: Secondary metabolism > terpenoids > carotenoid biosynthesis > xanthophylls
Child terms with annotated genes: Secondary metabolism > terpenoids > carotenoid biosynthesis > xanthophylls > carotenoid hydroxylase activities > carotenoid beta-ring hydroxylase (BCH) (1); Secondary metabolism > terpenoids > carotenoid biosynthesis > xanthophylls > carotenoid hydroxylase activities > carotenoid beta-ring hydroxylase (LUT5) (1); Secondary metabolism > terpenoids > carotenoid biosynthesis > xanthophylls > carotenoid hydroxylase activities > carotenoid epsilon-ring hydroxylase (LUT1) (1); Secondary metabolism > terpenoids > carotenoid biosynthesis > xanthophylls > carotenoid hydroxylase activities > carotenoid hydroxylase (1)
